XMP biosynthesis via de novo pathway in Botrytis cinerea B05.10

Class: Purine metabolism. Proteins placed by automatic annotation (unreviewed entries).

Sub-pathway: XMP from IMP
Step 1 of 1: IMP dehydrogenase (EC 1.1.1.205). Genes: BCIN_05g08280 (A0A384JIV4)
  IMP + NAD(+) + H2O = XMP + NADH + H(+) [RHEA:11708]
